NADH dehydrogenase in Polaromonas JS666

Genome GCF_000013865.1 (Betaproteobacteria); 14 of 15 orthologous groups present.

- NuoB, NADH:ubiquinone oxidoreductase 20 kD subunit (chain B) or related Fe-S oxidoreductase (COG0377; EC 7.1.1.2): BPRO_RS16265 (WP_011484164.1, 159 aa)
- NuoD, NADH:ubiquinone oxidoreductase 49 kD subunit (chain D) (COG0649; EC 7.1.1.2): BPRO_RS16255 (WP_011484162.1, 417 aa)
- NuoK, NADH:ubiquinone oxidoreductase subunit 11 or 4L (chain K) (COG0713; EC 7.1.1.2): BPRO_RS16220 (WP_011484155.1, 102 aa)
- NuoA, NADH:ubiquinone oxidoreductase subunit 3 (chain A) (COG0838; EC 7.1.1.2): BPRO_RS16270 (WP_011484165.1, 119 aa)
- NuoJ, NADH:ubiquinone oxidoreductase subunit 6 (chain J) (COG0839; EC 7.1.1.2): BPRO_RS16225 (WP_011484156.1, 217 aa)
- NuoC, NADH:ubiquinone oxidoreductase 27 kD subunit (chain C) (COG0852; EC 7.1.1.2): BPRO_RS16260 (WP_011484163.1, 203 aa)
- NuoH, NADH:ubiquinone oxidoreductase subunit 1 (chain H) (COG1005; EC 7.1.1.2): BPRO_RS16235 (WP_011484158.1, 359 aa)
- NuoN, NADH:ubiquinone oxidoreductase subunit 2 (chain N) (COG1007; EC 7.1.1.2): BPRO_RS16205 (WP_011484152.1, 500 aa)
- NuoM, NADH:ubiquinone oxidoreductase subunit 4 (chain M) (COG1008; EC 7.1.1.2): BPRO_RS16210 (WP_011484153.1, 491 aa)
- NuoL, Membrane H+-translocase/NADH:ubiquinone oxidoreductase subunit 5 (chain L)/Multisubunit Na+/H+ antiporter, MnhA subunit (COG1009; EC 7.1.1.2): BPRO_RS16215 (WP_011484154.1, 678 aa)
- NuoG, NADH dehydrogenase/NADH:ubiquinone oxidoreductase 75 kD subunit (chain G) (COG1034; EC 7.1.1.2): BPRO_RS00250 (WP_011481027.1, 108 aa), BPRO_RS16240 (WP_011484159.1, 717 aa), BPRO_RS28750 (WP_011485291.1, 118 aa)
- NuoI, Formate hydrogenlyase subunit 6/NADH:ubiquinone oxidoreductase 23 kD subunit (chain I) (COG1143; EC 7.1.1.2): BPRO_RS06345 (WP_011482232.1, 86 aa), BPRO_RS16230 (WP_011484157.1, 165 aa)
- NuoF, NADH:ubiquinone oxidoreductase, NADH-binding 51 kD subunit (chain F) (COG1894; EC 7.1.1.2): BPRO_RS13945 (WP_011483718.1, 566 aa), BPRO_RS16245 (WP_011484160.1, 467 aa)
- NuoE, NADH:ubiquinone oxidoreductase 24 kD subunit (chain E) (COG1905; EC 7.1.1.2): BPRO_RS13945 (WP_011483718.1, 566 aa), BPRO_RS16250 (WP_041389945.1, 162 aa)
Not found in this genome: NDUFA12 (COG3761)
